One subsystem of EMBL GEMs Prochlorococcus marinus str MIT 9211 MIT9211, a genome-scale metabolic model of Prochlorococcus marinus str MIT 9211 MIT9211: 11 reactions and 4 genes.
The model file names no subsystems; reactions are grouped by the subsystem or pathway that their identifiers have in BiGG, VMH, KEGG or MetaCyc, so a group may be only a fragment of its pathway.

1. D-alanine-D-alanine dipeptidase, EC 3.4.13.22
   D-Alanyl-D-alanine + H2O → 2 D-Alanine  (cytosol)
   Genes: WP_012195558.1

2. Murein D,D-endopeptidase (murein5px4p) (periplasm)
   H2O + Two disacharide linked murein units, pentapeptide crosslinked tetrapeptide (A2pm->D-ala) (middle of chain) → Two linked disacharide pentapeptide and tetrapeptide murein units (uncrosslinked, middle of chain)  (periplasm)
   Genes: WP_012195432.1

3. Murein lytic transglycosylase (murein4p3p) (periplasm)
   Two linked disacharide tetrapeptide and tripeptide murein units (uncrosslinked, middle of chain) → N-Acetyl-D-glucosamine(anhydrous)N-Acetylmuramyl-tripeptide + N-Acetyl-D-glucosamine(anhydrous)N-Acetylmuramyl-tetrapeptide  (periplasm)

4. N-Acetyl-D-glucosamine(anhydrous)N-Acetylmuramyl-tripeptide amidase (periplasm)
   N-Acetyl-D-glucosamine(anhydrous)N-Acetylmuramyl-tripeptide + H2O → L-alanine-D-glutamate-meso-2,6-diaminoheptanedioate + N-Acetyl-D-glucosamine(anhydrous)N-Acetylmuramic acid  (periplasm)

5. GlcNAc-anhMurNAc tetrapeptide transport in via proton symport (periplasm)
   N-Acetyl-D-glucosamine(anhydrous)N-Acetylmuramyl-tetrapeptide [periplasm] + H+ [periplasm] → N-Acetyl-D-glucosamine(anhydrous)N-Acetylmuramyl-tetrapeptide [cytosol] + H+ [cytosol]

6. N-Acetyl-D-glucosamine(anhydrous)N-Acetylmuramyl-tetrapeptide beta -1,4-N-acetylglucosaminidase
   N-Acetyl-D-glucosamine(anhydrous)N-Acetylmuramyl-tetrapeptide + H2O → N-Acetyl-D-glucosamine + 1,6-anhydrous-N-Acetylmuramyl-tetrapeptide  (cytosol)

7. N-acetylglucosamine kinase, EC 2.7.1.59
   N-Acetyl-D-glucosamine + ATP → N-Acetyl-D-glucosamine 6-phosphate + ADP + H+  (cytosol)

8. Anhydrous-N-Acetylmuramyl-tetrapeptide L,D-carboxypeptidase
   1,6-anhydrous-N-Acetylmuramyl-tetrapeptide + H2O → D-Alanine + 1,6-anhydrous-N-Acetylmuramyl-tripeptide  (cytosol)
   Genes: WP_012195010.1

9. Anhydrous-N-Acetylmuramyl-tripeptide amidase
   1,6-anhydrous-N-Acetylmuramyl-tripeptide + H2O → L-alanine-D-glutamate-meso-2,6-diaminoheptanedioate + 1,6-anhydrous-N-Acetylmuramate  (cytosol)

10. UDP-N-acetylmuramate:L-alanyl-gamma-D-glutamyl-meso-diaminopimelate ligase
   L-alanine-D-glutamate-meso-2,6-diaminoheptanedioate + ATP + UDP-N-acetylmuramate → ADP + H+ + Phosphate + UDP-N-acetylmuramoyl-L-alanyl-D-gamma-glutamyl-meso-2,6-diaminopimelate  (cytosol)

11. 1,6-anhydrous-N-Acetylmuramate kinase
   1,6-anhydrous-N-Acetylmuramate + ATP + H2O → N-acetylmuramate 6-phosphate + ADP + H+  (cytosol)
   Genes: WP_012194651.1

Subsystem: Murein Recycling